Cobalamin transport and metabolism - Agrilus planipennis (emerald ash borer)
KEGG pathway apln04980
Organism: Agrilus planipennis (emerald ash borer) (Eukaryotes > Animals > Insects > Coleoptera)
Derived from the reference map by orthology, which does not show that the pathway is active here.
Class: Organismal Systems > Digestive system

Interactions and regulation (reference wiring, genes placed by orthology)
- 108741075 [ZNF143_76] binds Hcf.
- 108740384 [MMAB] activates Cob(II)alamin by binding.
- Cob(II)alamin binds 108736348 [MMADHC].
- Cob(II)alamin activates 108736348 [MMADHC] by binding.
- 108736348 [MMADHC] changes state to Cob(II)alamin.
- [Methionine synthase]-cob(II)alamin activates 108736342 [MTRR] by binding.

Genes
- 108736348: methylmalonic aciduria and homocystinuria type D homolog, mitochondrial [K26006]
- 108740384: cob(I)yrinic acid a,c-diamide adenosyltransferase, mitochondrial [K00798; EC 2.5.1.17]
- 108736342: methionine synthase reductase [K00597; EC 1.16.1.8]
- 108741075: zinc finger protein 143 [K20828]
- Hcf (108737322): host cell factor 1 isoform X1 [K14966]
- 108737303: peroxiredoxin 1 [K13279; EC 1.11.1.24]
